Exopolysaccharide biosynthesis - Acinetobacter tandoii
KEGG pathway atn00543
Organism: Acinetobacter tandoii (Prokaryotes > Bacteria > other Gammaproteobacteria > Acinetobacter)
Projected from a reference pathway through KEGG orthologs, so not all of it need apply to this organism.
Class: Metabolism > Glycan biosynthesis and metabolism

Genes
* pgaC (FM020_04005): poly-beta-1,6 N-acetyl-D-glucosamine synthase [K11936; EC 2.4.1.-]
* cysE (FM020_09955): serine O-acetyltransferase [K00640; EC 2.3.1.30]
